A KEGG organism pathway
Organism: Ruoffia tabacinasalis (Prokaryotes > Bacteria > Bacilli > Ruoffia)
Derived from the reference map by orthology, which does not show that the pathway is active here.
Only part of this genome's gene assignments is listed here.

[Reactions]
  Glycine => L-Serine. 5,10-Methylenetetrahydrofolate + Glycine + H2O <=> Tetrahydrofolate + L-Serine (R00945, EC 2.1.2.1). Catalysed by glycine hydroxymethyltransferase: glyA (VQP54_02955).
  2-Phospho-D-glycerate <=> Phosphoenolpyruvate. 2-Phospho-D-glycerate <=> Phosphoenolpyruvate + H2O (R00658, EC 4.2.1.11). Catalysed by enolase 1/2/3: eno (VQP54_11415).
  Acetyl phosphate <=> Acetyl-CoA. Acetyl-CoA + Orthophosphate <=> CoA + Acetyl phosphate (R00230, EC 2.3.1.8). Catalysed by phosphate acetyltransferase: pta (VQP54_04340).
  D-Fructose 6-phosphate => D-Fructose 1,6-bisphosphate. ATP + D-Fructose 6-phosphate <=> ADP + D-Fructose 1,6-bisphosphate (R00756, EC 2.7.1.11). Catalysed by 6-phosphofructokinase 1: pfkA (VQP54_00740).
  3-Phosphonooxypyruvate => O-Phospho-L-serine. O-Phospho-L-serine + 2-Oxoglutarate <=> 3-Phosphonooxypyruvate + L-Glutamate (R04173, EC 2.6.1.52). Catalysed by phosphoserine aminotransferase: serC (VQP54_06680).
  L-Serine => 5,10-Methylenetetrahydromethanopterin. L-Serine + 5,6,7,8-Tetrahydromethanopterin <=> 5,10-Methylenetetrahydromethanopterin + Glycine + H2O (R09099, EC 2.1.2.1). Catalysed by glycine hydroxymethyltransferase: glyA.
  2-Phospho-D-glycerate <=> 3-Phospho-D-glycerate (R01518, EC 5.4.2.12). Catalysed by 2,3-bisphosphoglycerate-independent phosphoglycerate mutase: gpmI (VQP54_11410).

Name of this pathway: Methane metabolism - Ruoffia tabacinasalis
KEGG pathway rtf00680
Class: Metabolism > Energy metabolism
